# Fatty Acid Oxidation (Steareate) (SMP0121353, PW122661)

Organism: Pseudomonas aeruginosa
Category: Metabolite Pathway / Metabolic
Propagated by homology from SMP0001040

## Steps
1. Coenzyme A + Stearic acid + Adenosine triphosphate => Stearoyl-CoA + Adenosine monophosphate
2. an oxidized electron-transfer flavoprotein + Stearoyl-CoA + Hydrogen Ion => (2E)-Octadecenoyl-CoA + Reduced electron-transfer flavoprotein; spontaneous
3. (2E)-Octadecenoyl-CoA => 3-hydroxyoctadecanoyl-CoA + Water
4. 3-hydroxyoctadecanoyl-CoA => (2E)-Octadecenoyl-CoA; catalysed by Fatty acid oxidation complex subunit alpha (fadB); EC 4.2.1.17
5. 3-hydroxyoctadecanoyl-CoA => (2E)-Octadecenoyl-CoA; catalysed by FadJ component of anaerobic fatty acid oxidation complex (fadB); EC 4.2.1.17
6. 3-hydroxyoctadecanoyl-CoA + NAD => NADH + Hydrogen Ion + 3-Oxooctadecanoyl-CoA
7. Coenzyme A + 3-Oxooctadecanoyl-CoA => Palmityl-CoA + Acetyl-CoA; catalysed by acetyl-CoA C-acyltransferase (fadA)

## Linked pathways
Fatty Acid Oxidation (Palmitate) (SMP0001039) via Palmityl-CoA

## Proteins
Fatty acid oxidation complex subunit alpha (fadB, A6V382); 3-ketoacyl-CoA thiolase (fadA, A6V383)

## Metabolites
(2E)-Octadecenoyl-CoA; 3-Oxooctadecanoyl-CoA; 3-hydroxyoctadecanoyl-CoA; Acetyl-CoA; Adenosine monophosphate; Adenosine triphosphate; Coenzyme A; Hydrogen Ion; NAD; NADH; Palmityl-CoA; Reduced electron-transfer flavoprotein; Stearic acid; Stearoyl-CoA; Water; an oxidized electron-transfer flavoprotein

## Description
Fatty acid oxidation is also known as beta-oxidation. Fatty acids are an important energy source because they are anhydrous and can be reduced. Fatty acids are good sources of energy as they yield more energy than carbohydrates. The fatty acid oxidation pathway degrades fatty acids into acetyl-CoA under anaerobic and aerobic conditions. Enzymes of this pathway can process short and long chain fatty acids. The first step in the pathway is the conversion of acyl-CoA to enoyl-CoA. The pathway continues in a cycle, each turn removing two carbon atoms from the input acyl-CoA to produce acetyl-CoA. Each turn also produces NADH.

## References
PMID 10984043, PMID 17038190